A KEGG organism pathway
Organism: Aeromonas dhakensis (Prokaryotes > Bacteria > other Gammaproteobacteria > Aeromonas)
Derived from the reference map by orthology, which does not show that the pathway is active here.

Interactions and regulation (reference wiring, genes placed by orthology)
* Key: -> activation, -| inhibition, => induced expression, =| repressed expression, --- binding, -+- dissociation, ..> indirect effect, -/- lost interaction, ... state change.
* C18G peptide -> CK627_19440 [phoQ]
* CK627_19440 [phoQ] -> CK627_19435 [phoP]
* CK627_19435 [phoP] => CK627_21265 [arnB]; CK627_21270 [arnC]; CK627_21275 [arnA]; CK627_21280 [arnD]; CK627_21285 [arnT]; CK627_21290 [arnE]; CK627_21295 [arnF]
* CK627_16630 [sapA] --- CK627_16635 [sapB]
* CK627_04705 [cpxA] -> CK627_04710 [cpxR]
* CK627_04710 [cpxR] => CK627_21610 [amiABC]; CK627_09315 [ldtA_B_C_E]/CK627_19555 [ldtA_B_C_E]/CK627_22350 [ldtA_B_C_E]; CK627_03345 [dsbA]; CK627_20480 [PPIA]
* CK627_16645 [sapD] --- CK627_16635 [sapB]
* CK627_16650 [sapF] --- CK627_16640 [sapC]
* CK627_03800 [acrA] group (CK627_03800 [acrA], CK627_10940 [acrA], CK627_10995 [acrA], CK627_11255 [acrA], CK627_19460 [acrA], CK627_19715 [acrA]) --- CK627_03805 [acrB] group (CK627_03805 [acrB], CK627_10945 [acrB], CK627_10990 [acrB], CK627_11260 [acrB], CK627_19465 [acrB], CK627_19710 [acrB])
* the complex of CK627_03800 [acrA] group + CK627_03805 [acrB] group --- CK627_01065 [tolC]/CK627_21985 [tolC]
* CK627_20210 [lpxA] -> KDO2-lipid A

Genes
* CK627_19440: histidine kinase [K07637; EC 2.7.13.3]
* CK627_19435: DNA-binding response regulator [K07660]
* CK627_21265: UDP-4-amino-4-deoxy-L-arabinose aminotransferase [K07806; EC 2.6.1.87]
* CK627_21270: undecaprenyl-phosphate 4-deoxy-4-formamido-L-arabinose transferase [K10012; EC 2.4.2.53]
* CK627_21275: bifunctional UDP-glucuronic acid oxidase/UDP-4-amino-4-deoxy-L-arabinose formyltransferase [K10011; EC 2.1.2.13, 1.1.1.305]
* CK627_21280: 4-deoxy-4-formamido-L-arabinose-phosphoundecaprenol deformylase [K13014; EC 3.5.1.-]
* CK627_21285: lipid IV(A) 4-amino-4-deoxy-L-arabinosyltransferase [K07264; EC 2.4.2.43]
* CK627_21290: 4-amino-4-deoxy-L-arabinose-phospho-UDP flippase [K12962]
* CK627_21295: 4-amino-4-deoxy-L-arabinose-phospho-UDP flippase [K12963]
* CK627_12485: MCR-3 family phosphoethanolamine--lipid A transferase [K03760; EC 2.7.8.43]
* CK627_18465: phosphoethanolamine transferase [K03760; EC 2.7.8.43]
* CK627_16630: peptide ABC transporter substrate-binding protein SapA [K19226]
* CK627_16635: antimicrobial peptide ABC transporter permease SapB [K19227]
* CK627_16640: antimicrobial peptide ABC transporter permease SapC [K19228]
* CK627_16645: ABC transporter ATP-binding protein [K19229]
* CK627_16650: ABC transporter ATP-binding protein [K19230]
* CK627_04705: histidine kinase [K07640; EC 2.7.13.3]
* CK627_04710: DNA-binding response regulator [K07662]
* CK627_21610: N-acetylmuramoyl-L-alanine amidase [K01448; EC 3.5.1.28]
* CK627_09315: L,D-transpeptidase [K19236]
* CK627_19555: peptidoglycan-binding protein [K19236]
* CK627_22350: L,D-transpeptidase [K19236]
* CK627_03345: thiol:disulfide interchange protein [K03673; EC 1.8.4.15]
* CK627_20480: peptidylprolyl isomerase [K03767; EC 5.2.1.8]
* CK627_03800: MexH family multidrug efflux RND transporter periplasmic adaptor subunit [K03585]
* CK627_10940: efflux transporter periplasmic adaptor subunit [K03585]
* CK627_10995: MexE family multidrug efflux RND transporter periplasmic adaptor subunit [K03585]
* CK627_11255: MexE family multidrug efflux RND transporter periplasmic adaptor subunit [K03585]
* CK627_19460: efflux RND transporter periplasmic adaptor subunit [K03585]
* CK627_19715: efflux RND transporter periplasmic adaptor subunit [K03585]
* CK627_03805: transporter [K18138]
* CK627_10945: multidrug transporter AcrB [K18138]
* CK627_10990: hydrophobe/amphiphile efflux-1 family RND transporter [K18138]
* CK627_11260: multidrug efflux RND transporter permease subunit [K18138]
* CK627_19465: acriflavine resistance protein B [K18138]
* CK627_19710: multidrug transporter AcrB [K18138]
* CK627_01065: outer membrane channel protein TolC [K12340]
* CK627_21985: hypothetical protein [K12340]
* CK627_20210: acyl-ACP--UDP-N-acetylglucosamine O-acyltransferase [K00677; EC 2.3.1.129]
* CK627_12490: hypothetical protein [K14205; EC 2.3.2.3]

The pathway described above: Cationic antimicrobial peptide (CAMP) resistance - Aeromonas dhakensis
KEGG pathway adh01503
Class: Human Diseases > Drug resistance: antimicrobial
